MapMan bin: Protein homeostasis > ubiquitin-proteasome system > ubiquitin-fold protein conjugation > Cullin-based ubiquitylation complexes > CUL3-BTB E3 ubiquitin ligase complexes > BTB/POZ substrate adaptor activities > substate adaptor (FBL)
Species: Quercus lobata
Database: MapMan bin assignment (PLAZA 5.0)
Identifier: 19.2.2.8.2.2.3
Parent bin: Protein homeostasis > ubiquitin-proteasome system > ubiquitin-fold protein conjugation > Cullin-based ubiquitylation complexes > CUL3-BTB E3 ubiquitin ligase complexes > BTB/POZ substrate adaptor activities

Genes assigned to this bin (3):
- LOC115952955 (BTB/POZ domain-containing protein FBL11-like)
- LOC115952958 (BTB/POZ domain-containing protein FBL11-like)
- QL11p044009
